Organism: Klenkia soli. Proteins placed by automatic annotation (unreviewed entries).

Sub-pathway: L-alanine and anthranilate from L-kynurenine
Step 1 of 1: kynureninase (EC 3.7.1.3). Genes: kynU (SAMN05660199_02168, A0A1H0KKL6)
  3-hydroxy-L-kynurenine + H2O = 3-hydroxyanthranilate + L-alanine + H(+) [RHEA:25143]
  L-kynurenine + H2O = anthranilate + L-alanine + H(+) [RHEA:16813]

Pathway: L-kynurenine degradation (amino-acid degradation) in Klenkia soli.
